Organism: Utricularia gibba
Source: MapMan bin assignment (PLAZA 5.0)

Genes assigned to this bin (1):
- unitig_0.g1300

MapMan bin: Carbohydrate metabolism > oxidative pentose phosphate pathway > non-oxidative phase > transketolase
Identifier: 3.9.2.3
Parent bin: Carbohydrate metabolism > oxidative pentose phosphate pathway > non-oxidative phase
